RNA processing > organelle machinery > RNA modification > C-to-U RNA editing > PPR-type RNA editing factor activities > RNA editing factor (CRR22)
Aegilops tauschii, MapMan bin assignment (PLAZA 5.0)

Identifier: 16.11.3.3.4.45
Parent bin: RNA processing > organelle machinery > RNA modification > C-to-U RNA editing > PPR-type RNA editing factor activities

Genes assigned to this bin (1):
- AET7Gv20144600
